Organism: Aminomonas paucivorans DSM 12260, genome GCF_000165795.1 (Synergistota); 33 of 33 orthologous groups of one pathway present.

- RplA, Ribosomal protein L1 (COG0081): APAU_RS09695 (WP_006301575.1, 235 aa)
- RplB, Ribosomal protein L2 (COG0090): APAU_RS08290 (WP_006301278.1, 274 aa)
- RplC, Ribosomal protein L3 (COG0087): APAU_RS08305 (WP_006301281.1, 209 aa)
- RplD, Ribosomal protein L4 (COG0088): APAU_RS08300 (WP_006301280.1, 208 aa)
- RplE, Ribosomal protein L5 (COG0094): APAU_RS08245 (WP_006301268.1, 180 aa)
- RplF, Ribosomal protein L6P/L9E (COG0097): APAU_RS08230 (WP_006301265.1, 179 aa)
- RplI, Ribosomal protein L9 (COG0359): APAU_RS05185 (WP_006300652.1, 148 aa)
- RplJ, Ribosomal protein L10 (COG0244): APAU_RS09690 (WP_006301574.1, 176 aa)
- RplK, Ribosomal protein L11 (COG0080): APAU_RS09700 (WP_006301576.1, 141 aa)
- RplL, Ribosomal protein L7/L12 (COG0222): APAU_RS09685 (WP_006301573.1, 126 aa)
- RplM, Ribosomal protein L13 (COG0102): APAU_RS09765 (WP_006301584.1, 145 aa)
- RplN, Ribosomal protein L14 (COG0093): APAU_RS08255 (WP_006301270.1, 122 aa)
- RplO, Ribosomal protein L15 (COG0200): APAU_RS08210 (WP_006301260.1, 148 aa)
- RplP, Ribosomal protein L16/L10AE (COG0197): APAU_RS08270 (WP_006301274.1, 139 aa)
- RplQ, Ribosomal protein L17 (COG0203): APAU_RS08160 (WP_006301249.1, 117 aa)
- RplR, Ribosomal protein L18 (COG0256): APAU_RS08225 (WP_006301264.1, 122 aa)
- RplS, Ribosomal protein L19 (COG0335): APAU_RS03820 (WP_006300372.1, 118 aa)
- RplT, Ribosomal protein L20 (COG0292): APAU_RS05645 (WP_006300766.1, 118 aa)
- RplU, Ribosomal protein L21 (COG0261): APAU_RS07365 (WP_006301085.1, 103 aa)
- RplV, Ribosomal protein L22 (COG0091): APAU_RS08280 (WP_006301276.1, 110 aa)
- RplW, Ribosomal protein L23 (COG0089): APAU_RS08295 (WP_006301279.1, 98 aa)
- RplX, Ribosomal protein L24 (COG0198): APAU_RS08250 (WP_006301269.1, 107 aa)
- RplY, Ribosomal protein L25 (general stress protein Ctc) (COG1825): APAU_RS06405 (WP_006300911.1, 217 aa)
- RpmA, Ribosomal protein L27 (COG0211): APAU_RS07375 (WP_006301087.1, 94 aa)
- RpmB, Ribosomal protein L28 (COG0227): APAU_RS13030 (WP_006301077.1, 64 aa)
- RpmC, Ribosomal protein L29 (COG0255): APAU_RS08265 (WP_040345915.1, 71 aa)
- RpmD, Ribosomal protein L30/L7E (COG1841): APAU_RS08215 (WP_006301261.1, 60 aa)
- RpmE, Ribosomal protein L31 (COG0254): APAU_RS06250 (WP_006300882.1, 75 aa)
- RpmF, Ribosomal protein L32 (COG0333): APAU_RS06120 (WP_006300857.1, 72 aa)
- RpmG, Ribosomal protein L33 (COG0267): APAU_RS09720 (WP_006301579.1, 49 aa)
- RpmH, Ribosomal protein L34 (COG0230): APAU_RS05515 (WP_040344920.1, 44 aa)
- RpmI, Ribosomal protein L35 (COG0291): APAU_RS05640 (WP_006300765.1, 65 aa)
- RpmJ, Ribosomal protein L36 (COG0257): APAU_RS13050 (WP_006301254.1, 41 aa)

Pathway or system: Ribosome 50S subunit.
